A KEGG organism pathway
Organism: Tenacibaculum singaporense (Prokaryotes > Bacteria > Bacteroidota > Tenacibaculum)
Genes are placed on KEGG's reference pathway by orthology. The organism may not use every step.

## Genes
D6T69_03765: TolC family protein [K12340]
D6T69_05460: protein translocase subunit SecDF [K12257]
secE (D6T69_06420): preprotein translocase subunit SecE [K03073]
secG (D6T69_15310): preprotein translocase subunit SecG [K03075]
secY (D6T69_13815): preprotein translocase subunit SecY [K03076]
yajC (D6T69_12855): preprotein translocase subunit YajC [K03210]
yidC (D6T69_08990): membrane protein insertase YidC [K03217]
secA (D6T69_12100): preprotein translocase subunit SecA [K03070; EC 7.4.2.8]
ftsY (D6T69_13060): signal recognition particle-docking protein FtsY [K03110]
D6T69_10530: signal recognition particle protein [K03106; EC 3.6.5.4]
D6T69_01240: twin-arginine translocase TatA/TatE family subunit [K03116]
D6T69_02615: twin-arginine translocase TatA/TatE family subunit [K03116]
tatC (D6T69_09495): twin-arginine translocase subunit TatC [K03118]

This pathway is Bacterial secretion system - Tenacibaculum singaporense.
KEGG pathway tsig03070
Class: Environmental Information Processing > Membrane transport

Gram-negative bacteria secrete a wide range of proteins whose functions include biogenesis of organelles, such as pilli and flagella, nutrient acquisition, virulence, and efflux of drugs and other toxins. Six distinct secretion systems have been shown to mediate protein export through the inner and outer membranes of Gram-negative bacteria. These pathways are highly conserved throughout the Gram-negative bacterial species. In Gram-positive bacteria, secreted proteins are commonly translocated across the single membrane by the Sec pathway or the two-arginine (Tat) pathway.
